A KEGG organism pathway
Organism: Eumetopias jubatus (Steller sea lion) (Eukaryotes > Animals > Mammals > Carnivora)
Projected from a reference pathway through KEGG orthologs, so not all of it need apply to this organism.

Interactions and regulation (reference wiring, genes placed by orthology)
- CUBN binds AMN.
- Cyanocobalamin/Methylcobalamin/Cobamide coenzyme binds the complex of CBLIF + CUBN.
- CBLIF binds Cyanocobalamin/Methylcobalamin/Cobamide coenzyme.
- CBLIF dissociates from Cyanocobalamin/Methylcobalamin/Cobamide coenzyme.
- Cyanocobalamin/Methylcobalamin/Cobamide coenzyme binds MMACHC.
- TCN2 binds Cyanocobalamin/Methylcobalamin/Cobamide coenzyme.
- Retinol binds RBP2.

Genes
- LRAT (114210180): lecithin retinol acyltransferase [K00678; EC 2.3.1.135]
- BTD (114205726): biotinidase isoform X1 [K01435; EC 3.5.1.12]
- ABCC1 (114219840): multidrug resistance-associated protein 1 [K05665; EC 7.6.2.3]
- ABCD4 (114200372): ATP-binding cassette sub-family D member 4 isoform X1 [K05678; EC 7.6.2.8]
- APOA1 (114211307): apolipoprotein A-I [K08757]
- APOA4 (114211281): apolipoprotein A-IV [K08760]
- AWAT2 (114200104): acyl-CoA wax alcohol acyltransferase 2 [K11156; EC 2.3.1.75, 2.3.1.76]
- SCARB1 (114203088): scavenger receptor class B member 1 [K13885]
- 114203089: scavenger receptor class B member 1 [K13885]
- PNLIP (114223057): pancreatic triacylglycerol lipase isoform X1 [K14073; EC 3.1.1.3]
- SLC5A6 (114205874): solute carrier family 5 (sodium-dependent multivitamin transporter), member 6 [K14386]
- APOB (114205915): apolipoprotein B-100 [K14462]
- FOLH1 (114199711): putative N-acetylated-alpha-linked acidic dipeptidase isoform X1 [K14592; EC 3.4.17.21]
- SLC19A1 (114226381): solute carrier family 19 (folate transporter), member 1 [K14609]
- SLC23A1 (114209479): solute carrier family 23 (nucleobase transporter), member 1 [K14611]
- 114211635: solute carrier family 23 (nucleobase transporter), member 1 [K14611]
- SLC46A1 (114213825): MFS transporter, PCFT/HCP family, solute carrier family 46 (folate transporter), member 1 [K14613]
- CBLIF (114220160): gastric intrinsic factor [K14615]
- CUBN (114217260): cubilin [K14616]
- LMBRD1 (114204575): probable lysosomal cobalamin transporter [K14617]
- MMACHC (114224136): methylmalonic aciduria and homocystinuria type C protein isoform X1 [K14618; EC 1.16.1.6, 2.5.1.151]
- TCN2 (114225221): transcobalamin-2 [K14619]
- SLC52A3 (114220611): riboflavin transporter 2 [K14620]
- PLB1 (114205893): phospholipase B1, membrane-associated [K14621; EC 3.1.1.4, 3.1.1.5]
- RBP2 (114205682): retinol binding protein 2 [K14622]
- AMN (114206391): protein amnionless isoform X1 [K18259]

The pathway described above: Vitamin digestion and absorption - Eumetopias jubatus (Steller sea lion)
KEGG pathway eju04977
Class: Organismal Systems > Digestive system
